MapMan bin: Secondary metabolism > terpenoids > mevalonate pathway > isopentenyl diphosphate isomerase
Species: Oryza brachyantha
Database: MapMan bin assignment (PLAZA 5.0)
Identifier: 9.1.1.7
Parent bin: Secondary metabolism > terpenoids > mevalonate pathway

Genes assigned to this bin (2):
- OB05G24390
- LOC102717813 (isopentenyl-diphosphate Delta-isomerase I)
